# PRPF38A
Organism: Homo sapiens

Predicted complexes listed under this subunit:
1. NKAPD1, PRPF38A [hu.MAP3]
2. RTN3, MFAP1, PRPF38A [hu.MAP]
3. PQBP1, MFAP1, PRPF38A, UBL5, WBP11 [hu.MAP3]